AMP biosynthesis via salvage pathway in Mesembrinibis cayennensis

Class: Purine metabolism. Proteins placed by automatic annotation (unreviewed entries).

Sub-pathway: AMP from adenosine
Step 1 of 1: adenosine kinase (EC 2.7.1.20). Genes: Adk (MESCAY_R09750, A0A7L0PPX5)
  adenosine + ATP = AMP + ADP + H(+) [RHEA:20824]
